Organism: Haloarcula salinisoli. Proteins placed by automatic annotation (unreviewed entries).

Sub-pathway: thiamine phosphate from 4-amino-2-methyl-5-diphosphomethylpyrimidine and 4-methyl-5-(2-phosphoethyl)-thiazole
Step 1 of 1: thiamine phosphate synthase (EC 2.5.1.3). Genes: thiE (EGD98_11815, A0A8J7YED9)
  2-[(2R,5Z)-2-carboxy-4-methylthiazol-5(2H)-ylidene]ethyl phosphate + 4-amino-2-methyl-5-(diphosphooxymethyl)pyrimidine + 2 H(+) = thiamine phosphate + CO2 + diphosphate [RHEA:47844]
  2-(2-carboxy-4-methylthiazol-5-yl)ethyl phosphate + 4-amino-2-methyl-5-(diphosphooxymethyl)pyrimidine + 2 H(+) = thiamine phosphate + CO2 + diphosphate [RHEA:47848]
  4-methyl-5-(2-phosphooxyethyl)-thiazole + 4-amino-2-methyl-5-(diphosphooxymethyl)pyrimidine + H(+) = thiamine phosphate + diphosphate [RHEA:22328]

Sub-pathway: thiamine diphosphate from thiamine phosphate
Step 1 of 1: thiamine-phosphate kinase (EC 2.7.4.16). Genes: thiL (EGD98_13405, A0A8J7YFQ7)
  thiamine phosphate + ATP = thiamine diphosphate + ADP [RHEA:15913]

Not placed at a step:
Member: tRNA uracil 4-sulfurtransferase (EC 2.8.1.4). Genes: thiI (EGD98_03370, A0A8J7YK66)
  [ThiI sulfur-carrier protein]-S-sulfanyl-L-cysteine + a uridine in tRNA + 2 reduced [2Fe-2S]-[ferredoxin] + ATP + H(+) = [ThiI sulfur-carrier protein]-L-cysteine + a 4-thiouridine in tRNA + 2 oxidized [2Fe-2S]-[ferredoxin] + AMP + diphosphate [RHEA:24176]
  [ThiS sulfur-carrier protein]-C-terminal Gly-Gly-AMP + S-sulfanyl-L-cysteinyl-[cysteine desulfurase] + AH2 = [ThiS sulfur-carrier protein]-C-terminal-Gly-aminoethanethioate + L-cysteinyl-[cysteine desulfurase] + A + AMP + 2 H(+) [RHEA:43340]
Member: phosphomethylpyrimidine synthase (EC 4.1.99.17). Genes: thiC (EGD98_03515, A0A8J7YC71)
  5-amino-1-(5-phospho-beta-D-ribosyl)imidazole + S-adenosyl-L-methionine = 4-amino-2-methyl-5-(phosphooxymethyl)pyrimidine + CO + 5'-deoxyadenosine + formate + L-methionine + 3 H(+) [RHEA:24840]
Member: sulfide-dependent adenosine diphosphate thiazole synthase (EC 2.4.2.59). Genes: thi4 (EGD98_01240, A0A8J7YJC2)
  hydrogen sulfide + glycine + NAD(+) = ADP-5-ethyl-4-methylthiazole-2-carboxylate + nicotinamide + 3 H2O + H(+) [RHEA:55704]

Pathway: thiamine diphosphate biosynthesis (cofactor biosynthesis) in Haloarcula salinisoli.
